# Vitamin B6 metabolism - Alysiella filiformis
KEGG pathway aff00750
Organism: Alysiella filiformis (Prokaryotes > Bacteria > Betaproteobacteria > Alysiella)
The steps and any description are KEGG's general ones. This genome's genes are matched to them by orthology.
Class: Metabolism > Metabolism of cofactors and vitamins

Pyridoxal phosphate biosynthesis, erythrose-4P => pyridoxal-P (module M00124, partly present):
1. D-Erythrose 4-phosphate <=> 4-Phospho-D-erythronate. Reaction R01825. No gene is listed for this step.
2. 4-Phospho-D-erythronate <=> 2-Oxo-3-hydroxy-4-phosphobutanoate. Reaction R04210. No gene is listed for this step.
3. 2-Oxo-3-hydroxy-4-phosphobutanoate <=> O-Phospho-4-hydroxy-L-threonine. O-Phospho-4-hydroxy-L-threonine + 2-Oxoglutarate <=> 2-Oxo-3-hydroxy-4-phosphobutanoate + L-Glutamate (R05085, EC 2.6.1.52). Catalysed by phosphoserine aminotransferase: serC (H3L97_04255).
4. O-Phospho-4-hydroxy-L-threonine => 2-Amino-3-oxo-4-phosphonooxybutyrate. O-Phospho-4-hydroxy-L-threonine + NAD+ <=> 2-Amino-3-oxo-4-phosphonooxybutyrate + NADH + H+ (R05681, EC 1.1.1.262). Catalysed by 4-hydroxythreonine-4-phosphate dehydrogenase: pdxA (H3L97_03090).
5. 2-Amino-3-oxo-4-phosphonooxybutyrate => 3-Amino-2-oxopropyl phosphate. 2-Amino-3-oxo-4-phosphonooxybutyrate <=> 3-Amino-2-oxopropyl phosphate + CO2 (R07406, EC 1.1.1.262). Catalysed by 4-hydroxythreonine-4-phosphate dehydrogenase: pdxA.
6. 3-Amino-2-oxopropyl phosphate => Pyridoxine phosphate. 3-Amino-2-oxopropyl phosphate + 1-Deoxy-D-xylulose 5-phosphate <=> Pyridoxine phosphate + Orthophosphate + 2 H2O (R05838, EC 2.6.99.2). Catalysed by pyridoxine 5-phosphate synthase: pdxJ (H3L97_07965).
7. Pyridoxine phosphate => Pyridoxal phosphate. Pyridoxine phosphate + Oxygen <=> Hydrogen peroxide + Pyridoxal phosphate (R00278, EC 1.4.3.5). Catalysed by pyridoxamine 5'-phosphate oxidase: pdxH (H3L97_05580).

Further reactions:
  O-Phospho-4-hydroxy-L-threonine => 4-Hydroxy-L-threonine. O-Phospho-4-hydroxy-L-threonine + H2O <=> 4-Hydroxy-L-threonine + Orthophosphate (R05086, EC 4.2.3.1). Catalysed by threonine synthase: H3L97_04435.
  Pyridoxine <=> Pyridoxal. Pyridoxine + Oxygen <=> Pyridoxal + Hydrogen peroxide (R01711, EC 1.4.3.5). Catalysed by pyridoxamine 5'-phosphate oxidase: pdxH.
  Pyridoxamine phosphate => Pyridoxal phosphate. Pyridoxamine phosphate + H2O + Oxygen <=> Pyridoxal phosphate + Ammonia + Hydrogen peroxide (R00277, EC 1.4.3.5). Catalysed by pyridoxamine 5'-phosphate oxidase: pdxH.
  Pyridoxamine <=> Pyridoxal. Pyridoxamine + H2O + Oxygen <=> Pyridoxal + Ammonia + Hydrogen peroxide (R01710, EC 1.4.3.5). Catalysed by pyridoxamine 5'-phosphate oxidase: pdxH.
